# Biomaibacter sp. TOL

Carbohydrate-active enzymes of this genome, by CAZy family (locus or protein name [GenBank protein]).
Taxonomy ID: 3683984
Lineage: cellular organisms; Bacteria; Bacillati; Bacillota; Clostridia; Thermosediminibacterales; Tepidanaerobacteraceae; Biomaibacter; unclassified Biomaibacter
Glycoside Hydrolases (GH) in 16 proteins; GlycosylTransferases (GT) in 35 proteins; Carbohydrate Esterases (CE) in 5 proteins; Carbohydrate-Binding Modules (CBM) in 8 proteins

GH1 (2): BTH1_14630 [BHR23801.1]; BTH1_14720 [BHR23810.1]
GH2+CBM32 (1): BTH1_28830 (fragment) [BHR25221.1]
GH2+CBM51 (1): BTH1_28860 [BHR25224.1]
GH4 (1): BTH1_25000 (CelF) [BHR24838.1]
GH13 (1): BTH1_21940 (MalL) [BHR24532.1]
GH18 (4): BTH1_08130 [BHR23151.1]; BTH1_22220 [BHR24560.1]; BTH1_14060 [BHR23744.1]; BTH1_14320 [BHR23770.1]
GH23 (2): BTH1_34410 [BHR25779.1]; BTH1_31130 [BHR25451.1]
GH170 (2): BTH1_14780 [BHR23816.1]; BTH1_24990 [BHR24837.1]
GHnc (1): BTH1_35590 (MltG) [BHR25897.1]
GT2 (11): BTH1_00560 [BHR22394.1]; BTH1_20250 [BHR24363.1]; BTH1_26960 [BHR25034.1]; BTH1_20360 [BHR24374.1]; BTH1_13400 [BHR23678.1]; BTH1_25690 (PgaC) [BHR24907.1]; BTH1_26780 [BHR25016.1]; BTH1_10740 [BHR23412.1]; BTH1_03200 (fragment) [BHR22658.1]; BTH1_27020 [BHR25040.1]; BTH1_15430 [BHR23881.1]
GT2+GT4+GT2 (1): BTH1_09100 [BHR23248.1]
GT4 (12): BTH1_26750 [BHR25013.1]; BTH1_26830 [BHR25021.1]; BTH1_26760 [BHR25014.1]; BTH1_30280 [BHR25366.1]; BTH1_30250 [BHR25363.1]; BTH1_20350 [BHR24373.1]; BTH1_26810 [BHR25019.1]; BTH1_26800 [BHR25018.1]; BTH1_26740 [BHR25012.1]; BTH1_30390 [BHR25377.1]; BTH1_31940 [BHR25532.1]; BTH1_26920 (fragment) [BHR25030.1]
GT26 (1): BTH1_30310 [BHR25369.1]
GT28 (2): BTH1_09950 [BHR23333.1]; BTH1_02270 (MurG) [BHR22565.1]
GT51 (1): BTH1_34190 [BHR25757.1]
GT81+GH130 (1): BTH1_30410 [BHR25379.1]
GT119 (3): BTH1_33000 (RodA) [BHR25638.1]; BTH1_02280 (SpovE) [BHR22566.1]; BTH1_23750 [BHR24713.1]
GT121 (1): BTH1_30270 [BHR25365.1]
GTnc (1): BTH1_26970 [BHR25035.1]
CE4 (3): BTH1_06220 (fragment) [BHR22960.1]; BTH1_00420 [BHR22380.1]; BTH1_13970 [BHR23735.1]
CE9 (2): BTH1_14830 (NagA) [BHR23821.1]; BTH1_07060 (fragment) [BHR23044.1]
CBM50 (4): BTH1_09990 [BHR23337.1]; BTH1_20320 [BHR24370.1]; BTH1_08110 [BHR23149.1]; BTH1_19050 [BHR24243.1]
CBM50+CBM50 (1): BTH1_01150 [BHR22453.1]
CBM50+CBM50+CBM50 (1): BTH1_11640 [BHR23502.1]